# Histidine metabolism - Candidatus Nanopelagicus limnae
KEGG pathway abam00340
Organism: Candidatus Nanopelagicus limnae (Prokaryotes > Bacteria > Actinomycetota > Nanopelagicus)
The steps and any description are KEGG's general ones. This genome's genes are matched to them by orthology.
Class: Metabolism > Amino acid metabolism

[Reactions]
  5-(5-Phospho-D-ribosylaminoformimino)-1-(5-phosphoribosyl)-imidazole-4-carboxamide <=> N-(5'-Phospho-D-1'-ribulosylformimino)-5-amino-1-(5''-phospho-D-ribosyl)-4-imidazolecarboxamide (R04640, EC 5.3.1.16). Catalysed by phosphoribosyl isomerase A: B1s21122_03745.
  Imidazole-4-acetaldehyde => Imidazole-4-acetate. Imidazole-4-acetaldehyde + NAD+ + H2O <=> Imidazole-4-acetate + NADH + H+ (R04065, EC 1.2.1.3). Catalysed by aldehyde dehydrogenase (NAD+): B1s21122_01175.
